Molybdopterin biosynthesis in Epilithonimonas bovis DSM 19482

Class: Cofactor biosynthesis. Proteins placed by automatic annotation (unreviewed entries).

Member: molybdopterin adenylyltransferase (EC 2.7.7.75). Genes: SAMN05660493_00224 (A0A1U7PSA1)
  molybdopterin + ATP + H(+) = adenylyl-molybdopterin + diphosphate [RHEA:31331]
Member: molybdopterin molybdotransferase (EC 2.10.1.1). Genes: SAMN05660493_00230 (A0A1U7PUC0)
  adenylyl-molybdopterin + molybdate = Mo-molybdopterin + AMP + H(+) [RHEA:35047]
Member: GTP 3',8-cyclase (EC 4.1.99.22). Genes: SAMN05660493_00232 (A0A1U7PPQ6)
  GTP + AH2 + S-adenosyl-L-methionine = (8S)-3',8-cyclo-7,8-dihydroguanosine 5'-triphosphate + 5'-deoxyadenosine + L-methionine + A + H(+) [RHEA:49576]
